Organism: Rattus rattus
Source: Rat Genome Database Pathway Ontology annotations
Evidence codes: ISO sequence orthology

Genes annotated directly: ISO from SMPDB (18):
Abcb1, Abcc3, Dnajb11, Erp29, Hsp90b1, Hspa5, Hyou1, Mpo, Pdia2, Pdia4, Pdia6, Ppib, Ptgs1, Ptgs2, Sdf2l1, Top2a, Top2b, Ugt1a1

Pathway: etoposide pharmacodynamics pathway
The pathway of etoposide-target interactions and of the biochemical or physiological responses to drug. Etoposide is a cytotoxic anticancer drug in the topoisomerase inhibitor class. Genetic variations can cause differences in the response of the organism to the drug.
Identifier: PW:0002346
Parent terms: is a etoposide drug pathway
